Organism: Roseibium aggregatum. Proteins placed by automatic annotation (unreviewed entries).

Sub-pathway: CO(2) and NH(3) from urea (urease route)
Step 1 of 1: urease (EC 3.5.1.5). Genes: ureC1 (LAL4801_04871, A0A0M6Y8L1), ureA (LAL4801_04867, A0A0M6Y9R2), ureB1 (LAL4801_04868, A0A0M6YAG5)
  urea + 2 H2O + H(+) = hydrogencarbonate + 2 NH4(+) [RHEA:20557]

Pathway: urea degradation (nitrogen metabolism) in Roseibium aggregatum.
